panAsp_v1 (panAsp-GEM): Biosynthesis of various other secondary metabolites
Organism: Aspergillus oryzae
8 reactions and 10 genes.

1. OtherAsp_R12417, EC 6.3.2.-
   L-alanine + anthranilate + 3 ATP + L-tryptophan <-> 3 AMP + H2O + 3 diphosphate + Fumiquinazoline F  (cytoplasm)
   Genes: cluster_1 or cluster_1553 or cluster_19 or cluster_243 or cluster_62 or cluster_7 or cluster_92
   Note: Added from OtherAsp via addRxnsAndMets()

2. OtherAsp_R12418, EC 1.14.14.-
   2 oxygen + 3 [Reduced NADPH---hemoprotein reductase] + Fumiquinazoline F <-> 2 H2O + 3 [Oxidized NADPH---hemoprotein reductase] + Fumiquinazoline F-indoline-2',3'-diol  (cytoplasm)
   Genes: cluster_8933
   Note: Added from OtherAsp via addRxnsAndMets()

3. OtherAsp_R12419, EC 6.3.2.-
   L-alanine + ATP + Fumiquinazoline F-indoline-2',3'-diol <-> AMP + H2O + diphosphate + Fumiquinazoline A  (cytoplasm)
   Genes: cluster_1 or cluster_19 or cluster_243 or cluster_62 or cluster_7
   Note: Added from OtherAsp via addRxnsAndMets()

4. 3alpha-hydroxy-3,5-dihydromonacolin L acid hydro-lyase, EC 1.14.14.124
   3alpha-Hydroxy-3,5-dihydromonacolin L acid <-> H2O + Monacolin L acid  (cytoplasm)
   Note: Added from OtherAsp via addRxnsAndMets()

5. OtherAsp_R12421
   Fumiquinazoline C <-> Fumiquinazoline D  (cytoplasm)
   Note: Added from OtherAsp via addRxnsAndMets()

6. OtherAsp_R12413, EC 6.3.2.-
   L-phenylalanine + L-tryptophan <-> Cyclo(L-Trp-L-Phe)  (cytoplasm)
   Genes: cluster_1 or cluster_19 or cluster_243 or cluster_62 or cluster_7
   Note: Added from OtherAsp via addRxnsAndMets()

7. OtherAsp_R12415_EXP_2, EC 1.-.-.-
   2 N-Methyl-cyclo(L-Trp-L-Phe) <-> (-)-Ditryptophenaline  (cytoplasm)
   Genes: cluster_10653
   Note: Added from OtherAsp via addRxnsAndMets()

8. OtherAsp_R12415_EXP_1_Mitochondrion, EC 1.-.-.-
   2 N-Methyl-cyclo(L-Trp-L-Phe) <-> (-)-Ditryptophenaline  (mitochondrion)
   Genes: cluster_8295
   Note: Added from OtherAsp via addRxnsAndMets()

Genes: cluster_1, cluster_1553, cluster_19, cluster_243, cluster_62, cluster_7, cluster_92, cluster_8933, cluster_10653, cluster_8295